# Pyrimidine Deoxyribonucleosides Degradation (SMP0501919)

Organism: Bradyrhizobium japonicum USDA 6
Category: Metabolite Pathway / Metabolic
Propagated by homology from SMP0002075

## Description
The degradation of deoxycytidine starts with deoxycytidine being introduced into the cytosol through either a nupG or nupC symporter. Once inside, it can can be degrade through water,a hydrogen ion and a deoxycytidien deaminsa resultin in the release of a ammonium and a a deoxyuridine. The deoxyuridine is then degraded through a uracil phosphorylase resulting in the release of a deoxyribose 1-phosphate and a uracil. The degradation of thymidine starts with thymidine being introduced into the cytosol through either a nupG or nupC symporter. Thymidine is then degrades through a phosphorylase resulting in the release of a thymine and a deoxyribose 1-phosphate.

## Compounds and other labels in the diagram
Ammonium; Deoxycytidine; Deoxyribose 1-phosphate; Deoxyuridine; Hydrogen Ion; Phosphate; Thymidine; Thymine; Uracil; Water